Organism: Amborella trichopoda
Source: MapMan bin assignment (PLAZA 5.0)

Genes assigned to this bin (1):
- ATR0681G348

MapMan bin: Chromatin organisation > DNA methylation > RNA-directed DNA methylation (RdDM) pathway > RNA polymerase-IV/V auxiliary factor (RDM4)
Identifier: 12.5.1.6
Parent bin: Chromatin organisation > DNA methylation > RNA-directed DNA methylation (RdDM) pathway
